Cofactor transport in Setaria italica

Organism: Setaria italica. PlantSEED functional roles with their genes and reactions; genes were assigned by protein similarity to curated Arabidopsis enzymes.

Tetrahydrofolate transport
  genes: Si039461m, Si034917m, Si029517m
  Tetrahydrofolate [inside] <=> Tetrahydrofolate [outside]
5-Methylenetetrahydrofolate transport
  genes: Si039461m, Si034917m, Si029517m
  5-10-Methylenetetrahydrofolate [inside] <=> 5-10-Methylenetetrahydrofolate [outside]
5-Methyltetrahydrofolate transport
  genes: Si039461m, Si034917m, Si029517m
  5-Methyltetrahydrofolate [inside] <=> 5-Methyltetrahydrofolate [outside]
10-Formyltetrahydrofolate transport
  genes: Si039461m, Si034917m, Si029517m
  10-Formyltetrahydrofolate [inside] <=> 10-Formyltetrahydrofolate [outside]
5-Formyltetrahydrofolate transport
  genes: Si039461m, Si034917m, Si029517m
  5-Formyltetrahydrofolate [inside] <=> 5-Formyltetrahydrofolate [outside]
5-Methylenyltetrahydrofolate transport
  genes: Si039461m, Si034917m, Si029517m
  5-10-Methenyltetrahydrofolate [inside] <=> 5-10-Methenyltetrahydrofolate [outside]

Class: Cofactors; Transport